Organism: Pan troglodytes

Receptors in cell-cell communication lists:
CCR10: listed by ConnectomeDB2025; inferred from the human pair; PMID 10725696, 10725697, 11821900

Ligand: CCL27